AGORA2 Lactobacillus kunkeei MP2: Ubiquinone and other terpenoid-quinone biosynthesis
Organism: Lactobacillus kunkeei MP2
12 reactions.
Reactions are grouped by the subsystem they have in other AGORA2 strains.

1. Hydroxybenzoate octaprenyltransferase (HBZOPT), EC 2.5.1.39
   4-hydroxybenzoate + all-trans-Octaprenyl diphosphate → 3-Octaprenyl-4-hydroxybenzoate + Diphosphate  (cytoplasm)
   MetaNetX MNXR55621

2. Octaprenyl-hydroxybenzoate decarboxylase (OPHBDC), EC 4.1.1.-
   3-Octaprenyl-4-hydroxybenzoate + proton → 2-Octaprenylphenol + Carbon dioxide  (cytoplasm)
   MetaNetX MNXR3978

3. 2-Octaprenylphenol hydroxylase (anaerobic) (OPHHX3)
   2-Octaprenylphenol + 2 ATP + 3 Water + Nicotinamide adenine dinucleotide → 2-Octaprenyl-6-hydroxyphenol + 2 ADP + 3 proton + Nicotinamide adenine dinucleotide - reduced + 2 hydrogenphosphate  (cytoplasm)
   MetaNetX MNXR3981

4. 2-octaprenyl-6-hydroxyphenol methylase (OHPHM), EC 2.1.1.222, 2.1.1.64
   2-Octaprenyl-6-hydroxyphenol + S-Adenosyl-L-methionine → 2-Octaprenyl-6-methoxyphenol + S-Adenosyl-L-homocysteine + proton  (cytoplasm)
   MetaNetX MNXR3953

5. 2-octaprenyl-6-methoxyphenol hydroxylase (anaerobic) (OMPHHX3), EC 1.14.13.-
   2-Octaprenyl-6-methoxyphenol + 2 ATP + 3 Water + Nicotinamide adenine dinucleotide → 2-Octaprenyl-6-methoxy-1,4-benzoquinol + 2 ADP + 3 proton + Nicotinamide adenine dinucleotide - reduced + 2 hydrogenphosphate  (cytoplasm)

6. 2-Octaprenyl-6-methoxy-benzoquinol methylase (OMBZLM), EC 2.1.1.201
   2-Octaprenyl-6-methoxy-1,4-benzoquinol + S-Adenosyl-L-methionine → 2-Octaprenyl-3-methyl-6-methoxy- 1,4-benzoquinol + S-Adenosyl-L-homocysteine + proton  (cytoplasm)
   MetaNetX MNXR69584

7. 2-Octaprenyl-3-methyl-6-methoxy-1,4-benzoquinol hydroxylase (anaerobic) (OMMBLHX3), EC 1.14.13.-
   2-Octaprenyl-3-methyl-6-methoxy- 1,4-benzoquinol + 2 ATP + 3 Water + Nicotinamide adenine dinucleotide → 2-Octaprenyl-3-methyl-5-hydroxy-6-methoxy-1,4-benzoquinol + 2 ADP + 3 proton + Nicotinamide adenine dinucleotide - reduced + 2 hydrogenphosphate  (cytoplasm)
   MetaNetX MNXR69587

8. 3-Dimethylubiquinonol 3-methyltransferase (DMQMT), EC 2.1.1.64
   2-Octaprenyl-3-methyl-5-hydroxy-6-methoxy-1,4-benzoquinol + S-Adenosyl-L-methionine → S-Adenosyl-L-homocysteine + proton + Ubiquinol-8  (cytoplasm)
   MetaNetX MNXR1632

9. S-adenosylmethione:2-demthylmenaquinone methyltransferase (menaquinone 7), reversed (AMMQT7rev), EC 2.1.1.163
   S-Adenosyl-L-homocysteine + proton + Menaquinone 7 → 2-Demethylmenaquinone 7 + S-Adenosyl-L-methionine  (cytoplasm)
   MetaNetX MNXR81103

10. 1,4-dihydroxy-2-naphthoate polyprenyltransferase (DHNAOT7), EC 2.5.1.74
   2-Demethylmenaquinone 7 + Carbon dioxide + Nicotinamide adenine dinucleotide - reduced + Diphosphate → 1,4-Dihydroxy-2-naphthoate + all-trans-Heptaprenyl diphosphate + Nicotinamide adenine dinucleotide  (cytoplasm)
   MetaNetX MNXR79883

11. 1,4-dihydroxy-2-naphthoate octaprenyltransferase (DHNAOT4), EC 2.5.1.74
   1,4-Dihydroxy-2-naphthoate + proton + all-trans-Octaprenyl diphosphate → 2-Demethylmenaquinol 8 + Carbon dioxide + Diphosphate  (cytoplasm)
   MetaNetX MNXR55224

12. S-adenosylmethione:2-demthylmenaquinone methyltransferase (menaquinone 8) (AMMQT8)
   2-Demethylmenaquinone 8 + S-Adenosyl-L-methionine → S-Adenosyl-L-homocysteine + proton + Menaquinone 8  (cytoplasm)